# Protein biosynthesis > organelle machinery > plastidial ribosome > plastidial ribosome-associated proteins > ribosome biogenesis factor (CRASS)

Organism: Triticum dicoccoides
Source: MapMan bin assignment (PLAZA 5.0)

Genes assigned to this bin (2):
- TRIDC1AG038820
- TRIDC1BG044030

Identifier: 17.7.2.3.3
Parent bin: Protein biosynthesis > organelle machinery > plastidial ribosome > plastidial ribosome-associated proteins
